Fatty acid activation in Mycobacterium parafortuitum CCUG 20999
Subsystem of EMBL GEMs Mycobacterium parafortuitum CCUG 20999, a genome-scale metabolic model of Mycobacterium parafortuitum CCUG 20999. It holds 6 reactions and 9 genes.
The model file names no subsystems; reactions are grouped by the subsystem or pathway that their identifiers have in BiGG, VMH, KEGG or MetaCyc, so a group may be only a fragment of its pathway.

1. Fatty acid  CoA ligase  hexadecanoate, EC 6.2.1.3
   ATP + CoA + Hexadecanoate (n-C16:0) -> AMP + Palmitoyl-CoA (n-C16:0CoA) + Diphosphate  (cytosol)
   Genes: WP_083141514.1 or WP_083143456.1 or WP_083143690.1 or WP_083144370.1 or WP_083145792.1 or WP_083145853.1 or WP_083146037.1 or WP_083146187.1

2. Fatty acid  CoA ligase  hexadecenoate
   ATP + CoA + Hexadecenoate (n-C16:1) -> AMP + Hexadecenoyl-CoA (n-C16:1CoA) + Diphosphate  (cytosol)
   Genes: WP_083141514.1 or WP_083143690.1 or WP_083145792.1 or WP_083146187.1

3. Fatty acid  CoA ligase  octadecanoate, EC 6.2.1.3
   ATP + CoA + Octadecanoate (n-C18:0) -> AMP + Diphosphate + Stearoyl-CoA (n-C18:0CoA)  (cytosol)
   Genes: WP_083146187.1

4. Fatty acid  CoA ligase  octadecenoate
   ATP + CoA + Octadecenoate (n-C18:1) -> AMP + Octadecenoyl-CoA (n-C18:1CoA) + Diphosphate  (cytosol)
   Genes: WP_083141514.1 or WP_083143298.1 or WP_083143690.1 or WP_083145792.1 or WP_083146187.1

5. Fatty-acid--CoA ligase
   ATP + CoA + Arachidic acid -> AMP + Diphosphate + Arachidyl coenzyme A  (cytosol)
   Genes: WP_083146187.1

6. Fatty-acid--CoA ligase (octanoate), EC 6.2.1.3
   ATP + CoA + Octanoate (n-C8:0) -> AMP + Octanoyl-CoA (n-C8:0CoA) + Diphosphate  (cytosol)
   Genes: WP_083143456.1 or WP_083145853.1 or WP_083146187.1